# Mismatch repair - Synechococcus sp. CB0101
KEGG pathway sync03430
Organism: Synechococcus sp. CB0101 (Prokaryotes > Bacteria > Cyanobacteriota > Synechococcus)
Projected from a reference pathway through KEGG orthologs, so not all of it need apply to this organism.
Class: Genetic Information Processing > Replication and repair

DNA mismatch repair (MMR) is a highly conserved biological pathway that plays a key role in maintaining genomic stability. MMR corrects DNA mismatches generated during DNA replication, thereby preventing mutations from becoming permanent in dividing cells. MMR also suppresses homologous recombination and was recently shown to play a role in DNA damage signaling. Defects in MMR are associated with genome-wide instability, predisposition to certain types of cancer including HNPCC, resistance to certain chemotherapeutic agents, and abnormalities in meiosis and sterility in mammalian systems. The Escherichia coli MMR pathway has been extensively studied and is well characterized. In E. coli, the mismatch-activated MutS-MutL-ATP complex licenses MutH to incise the nearest unmethylated GATC sequence. UvrD and an exonuclease generate a gap. This gap is filled by pol III and DNA ligase. The GATC sites are then methylated by Dam. Several human MMR proteins have been identified based on their homology to E. coli MMR proteins. These include human homologs of MutS and MutL. Although E. coli MutS and MutL proteins are homodimers, human MutS and MutL homologs are heterodimers. The role of hemimethylated dGATC sites as a signal for strand discrimination is not conserved from E. coli to human. Human MMR is presumed to be nick-directed in vivo, and is thought to discriminate daughter and template strands using a strand-specific nick.

## Genes
- mutS (CB0101_08670): DNA mismatch repair protein MutS [K03555]
- CB0101_11685: endonuclease MutS2 [K07456]
- CB0101_09410: AAA family ATPase [K03657; EC 5.6.2.4]
- xseA (CB0101_14445): exodeoxyribonuclease VII large subunit [K03601; EC 3.1.11.6]
- xseB (CB0101_14450): exodeoxyribonuclease VII small subunit [K03602; EC 3.1.11.6]
- recJ (CB0101_01715): single-stranded-DNA-specific exonuclease RecJ [K07462; EC 3.1.-.-]
- CB0101_09090: single-stranded DNA-binding protein [K03111]
- CB0101_03520: DNA polymerase III subunit alpha [K02337; EC 2.7.7.7]
- CB0101_08610: DNA polymerase III subunit beta [K02338; EC 2.7.7.7]
- CB0101_08240: DNA polymerase III subunit gamma/tau [K02343; EC 2.7.7.7]
- holA (CB0101_08645): DNA polymerase III subunit delta [K02340; EC 2.7.7.7]
- CB0101_14595: DNA polymerase III subunit delta' [K02341; EC 2.7.7.7]
- CB0101_03605: 3'-5' exonuclease [K02342; EC 2.7.7.7]
- ligA (CB0101_07585): NAD-dependent DNA ligase LigA [K01972; EC 6.5.1.2]
